O-Antigen nucleotide sugar biosynthesis - Flavobacterium cyclinae
KEGG pathway fcc00541
Organism: Flavobacterium cyclinae (Prokaryotes > Bacteria > Bacteroidota > Flavobacterium)
The steps and any description are KEGG's general ones. This genome's genes are matched to them by orthology.
Class: Metabolism > Glycan biosynthesis and metabolism

dTDP-L-Rha biosynthesis, Glc-1P => dTDP-L-Rha (module M00793, complete in this genome):
1. D-Glucose 1-phosphate => dTDP-glucose. dTTP + D-Glucose 1-phosphate <=> Diphosphate + dTDP-glucose (R02328, EC 2.7.7.24). Catalysed by glucose-1-phosphate thymidylyltransferase: rfbA (LOS86_00335), LOS86_01030.
2. dTDP-glucose => dTDP-4-oxo-6-deoxy-D-glucose. dTDP-glucose <=> dTDP-4-oxo-6-deoxy-D-glucose + H2O (R06513, EC 4.2.1.46). Catalysed by dTDP-glucose 4,6-dehydratase: rfbB (LOS86_00330), LOS86_00420.
3. dTDP-4-oxo-6-deoxy-D-glucose <=> dTDP-4-dehydro-beta-L-rhamnose (R06514, EC 5.1.3.13). Catalysed by dTDP-4-dehydrorhamnose 3,5-epimerase: rfbC (LOS86_00340).
4. dTDP-4-dehydro-beta-L-rhamnose => dTDP-L-rhamnose. dTDP-L-rhamnose + NADP+ <=> dTDP-4-dehydro-beta-L-rhamnose + NADPH + H+ (R02777, EC 1.1.1.133). Catalysed by dTDP-4-dehydrorhamnose reductase: rfbD (LOS86_00345).

UDP-GalNAcA biosynthesis, UDP-GlcNAc => UDP-GalNAcA (module M01036, complete in this genome):
1. UDP-N-acetyl-alpha-D-glucosamine => UDP-N-acetyl-2-amino-2-deoxy-D-glucuronate. UDP-N-acetyl-alpha-D-glucosamine + 2 NAD+ + H2O <=> UDP-N-acetyl-2-amino-2-deoxy-D-glucuronate + 2 NADH + 2 H+ (R00421, EC 1.1.1.136). Catalysed by UDP-N-acetyl-D-glucosamine/UDP-N-acetyl-D-galactosamine dehydrogenase: LOS86_11330.
2. UDP-N-acetyl-2-amino-2-deoxy-D-glucuronate <=> UDP-N-acetyl-D-galactosaminuronic acid (R08706, EC 5.1.3.45). Catalysed by UDP-N-acetylglucosamine/UDP-N-acetyl-alpha-D-glucosaminouronate 4-epimerase: LOS86_11340.
3. From the substrate of step 1: UDP-N-acetyl-alpha-D-glucosamine <=> UDP-N-acetyl-D-galactosamine (R00418, EC 5.1.3.7). Catalysed by UDP-N-acetylglucosamine/UDP-N-acetyl-alpha-D-glucosaminouronate 4-epimerase: LOS86_11340.
4. UDP-N-acetyl-D-galactosamine => UDP-N-acetyl-D-galactosaminuronic acid. UDP-N-acetyl-D-galactosamine + 2 NAD+ + H2O <=> UDP-N-acetyl-D-galactosaminuronic acid + 2 NADH + 2 H+ (R06894, EC 1.1.1.-). Catalysed by UDP-N-acetyl-D-glucosamine/UDP-N-acetyl-D-galactosamine dehydrogenase: LOS86_11330.

Further reactions:
5-N-Acetyl-7-N-(D-alanyl)-legionaminic acid => CMP-5-N-acetyl-7-N-(D-alanyl)-legionaminic acid. 5-N-Acetyl-7-N-(D-alanyl)-legionaminic acid + CTP <=> CMP-5-N-acetyl-7-N-(D-alanyl)-legionaminic acid + Diphosphate (R12562, EC 2.7.7.-). Catalysed by 5-N-acetyl-7-N-(D-alanyl)-legionaminic acid cytidylyltransferase: LOS86_11100.
UDP-glucose => UDP-glucuronate. UDP-glucose + H2O + 2 NAD+ <=> UDP-glucuronate + 2 NADH + 2 H+ (R00286, EC 1.1.1.22). Catalysed by UDPglucose 6-dehydrogenase: LOS86_11410.
UDP-2-acetamido-2-deoxy-alpha-D-ribo-hex-3-uluronate => UDP-2-acetamido-3-amino-2,3-dideoxy-alpha-D-glucuronate. UDP-2-acetamido-2-deoxy-alpha-D-ribo-hex-3-uluronate + L-Glutamate <=> UDP-2-acetamido-3-amino-2,3-dideoxy-alpha-D-glucuronate + 2-Oxoglutarate (R10141, EC 2.6.1.98). Catalysed by UDP-2-acetamido-2-deoxy-ribo-hexuluronate aminotransferase: LOS86_02325.
dTDP-4-oxo-6-deoxy-D-glucose => dTDP-4-amino-4,6-dideoxy-D-galactose. dTDP-4-amino-4,6-dideoxy-D-galactose + 2-Oxoglutarate <=> dTDP-4-oxo-6-deoxy-D-glucose + L-Glutamate (R04438, EC 2.6.1.59). Catalysed by dTDP-4-amino-4,6-dideoxygalactose transaminase: rffA (LOS86_00370).
UDP-N-acetyl-alpha-D-glucosamine <=> UDP-N-acetyl-D-mannosamine (R00420, EC 5.1.3.14). Catalysed by UDP-N-acetylglucosamine 2-epimerase (non-hydrolysing): wecB (LOS86_11125).
D-Mannose 1-phosphate <=> GDP-mannose. GTP + D-Mannose 1-phosphate <=> Diphosphate + GDP-mannose (R00885, EC 2.7.7.13). Catalysed by mannose-1-phosphate guanylyltransferase: LOS86_11840.

Other genes on the map:
galE (LOS86_02330): UDP-glucose 4-epimerase GalE [K01784; EC 5.1.3.2]
LOS86_10895: class I mannose-6-phosphate isomerase [K01809; EC 5.3.1.8]
glmM (LOS86_09320): phosphoglucosamine mutase [K01840; EC 5.4.2.8]

Modules complete in this genome:
CMP-KDO biosynthesis, ribulose-5P => CMP-KDO (M00063)
dTDP-L-Rha biosynthesis, Glc-1P => dTDP-L-Rha (M00793)
UDP-GalNAcA biosynthesis, UDP-GlcNAc => UDP-GalNAcA (M01036)
